L-proline biosynthesis in Gluconacetobacter diazotrophicus PA1 5

Class: Amino-acid biosynthesis. Proteins placed by automatic annotation (unreviewed entries).

Sub-pathway: L-glutamate 5-semialdehyde from L-glutamate
Step 1 of 2: glutamate 5-kinase (EC 2.7.2.11). Genes: proB (GDI3174, A9H0F2)
  L-glutamate + ATP = L-glutamyl 5-phosphate + ADP [RHEA:14877]
Step 2 of 2: glutamate-5-semialdehyde dehydrogenase (EC 1.2.1.41). Genes: proA (GDI0939, A9HC10)
  L-glutamate 5-semialdehyde + phosphate + NADP(+) = L-glutamyl 5-phosphate + NADPH + H(+) [RHEA:19541]

Sub-pathway: L-proline from L-glutamate 5-semialdehyde
Step 1 of 1: pyrroline-5-carboxylate reductase (EC 1.5.1.2). Genes: proC (GDI0925, A9HBX1)
  L-proline + NADP(+) = (S)-1-pyrroline-5-carboxylate + NADPH + 2 H(+) [RHEA:14109]
  L-proline + NAD(+) = (S)-1-pyrroline-5-carboxylate + NADH + 2 H(+) [RHEA:14105]
